A KEGG organism pathway
Organism: Streptococcus suis D12 (serotype 9) (Prokaryotes > Bacteria > Bacilli > Streptococcus)
The steps and any description are KEGG's general ones. This genome's genes are matched to them by orthology.

[Genes]
secE (SSUD12_1951): putative preprotein translocase SecE subunit [K03073]
secG (SSUD12_0554): protein-export membrane protein [K03075]
SSUD12_0095: preprotein translocase subunit SecY [K03076]
SSUD12_1935: preprotein translocase subunit [K03210]
SSUD12_1691: putative inner membrane protein [K03217]
SSUD12_1985: 60 kDa inner membrane insertion protein [K03217]
secA (SSUD12_1777): preprotein translocase subunit SecA [K03070; EC 7.4.2.8]
SSUD12_0745: Signal recognition particle GTPase [K03110]
ffh (SSUD12_0926): signal recognition particle protein [K03106; EC 3.6.5.4]

This pathway is Bacterial secretion system - Streptococcus suis D12 (serotype 9).
KEGG pathway ssk03070
Class: Environmental Information Processing > Membrane transport
